Progeria-associated lipodystrophy
Organism: Danio rerio. WikiPathways WP5103.
This pathway was inferred from Homo sapiens pathway WP5103.gpml (WP5103_r119170) with a 86.0% conversion rate.
Classified as: disease pathway; progeria; lipodystrophy; Werner syndrome

Progeroid syndromes are a group of diseases that cause premature aging in the affected. In this pathway, the progeroid diseases, which also show lipodystrophy in the affected, are in red and linked to these are the genes that are mutated for these diseases. These genes are specifically linked to lipodystrophy.

How the pathway is wired (the order is not curated; it follows the arrows of the diagram):
1. wrn -> Werner syndrome (PMID 29989768, 28476236)
2. wrn -> recql (PMID 26993153)
3. Werner syndrome -> Progeria Associated Lipodystrophy
4. recql -> DNA replication and repair (PMID 26993153)
5. lmna -> non-matured Lamin A (PMID 29989768, 30742913)
6. lmna => lmna:CAAX complex (PMID 17660942, 19956441)
7. non-matured Lamin A -> Mandibuloacral dysplasia (PMID 29989768, 18796515, 28476236)
8. non-matured Lamin A -> Hutchinson-Gilford Progeria Syndrome (PMID 29989768, 18796515, 28476236)
9. Mandibuloacral dysplasia -> Progeria Associated Lipodystrophy
10. Hutchinson-Gilford Progeria Syndrome -> Progeria Associated Lipodystrophy
11. lmna:CAAX complex => Farnesyl:lmna:CAAX complex (catalysed by fnta; PMID 17660942)
12. Farnesyl:lmna:CAAX complex + zmpste24 => lmna:Farnesyl-L-cysteine complex (PMID 17660942)
13. lmna:Farnesyl-L-cysteine complex => lmna:Farnesyl-L-cysteine complex (catalysed by icmt; PMID 17660942)
14. lmna:Farnesyl-L-cysteine complex => Farnesyl-L-cysteine (PMID 17660942)
15. lmna:Farnesyl-L-cysteine complex + zmpste24 => lmna (PMID 17660942)
16. lmna binds lmna:lmnb2:lmnb1 complex (PMID 21639948)
17. lmna:lmnb2:lmnb1 complex -> Nuclear Lamina (PMID 21639948)
18. Nuclear Lamina -> DNA replication RNA transcription Cell cycle regulation Mehcanical support etc. (PMID 12921235)
19. KCNJ6 -> Keppen-Lubinsky syndrome (PMID 29989768, 28476236)
20. KCNJ6 binds si:dkey-211g8.6 (PMID 25620207)
21. KCNJ6 -> K+ influx (PMID 25620207)
22. Keppen-Lubinsky syndrome -> Progeria Associated Lipodystrophy
23. K+ influx -> insb (uncertain if insulin is regulated by the potassium channels; PMID 7796919)
24. sprtn -> Progeroid features-hepatocellular carcinoma predisposition syndrome (PMID 29989768, 28476236)
25. sprtn -| DPC (PMID 27871366)
26. Progeroid features-hepatocellular carcinoma predisposition syndrome -> Progeria Associated Lipodystrophy
27. DPC -| pold1 (PMID 27871366)
28. pold1 -> MDP syndrome (PMID 29989768, 28476236)
29. pold1 -> DNA replication and repair (PMID 27320729)
30. MDP syndrome -> Progeria Associated Lipodystrophy
31. FBN1 -> Marfan syndrome (PMID 29989768, 28476236)
32. FBN1 -> Asprosin (PMID 32153505)
33. FBN1 -> Fibrillin-1 (PMID 32439107, 27437668)
34. Marfan syndrome -> Progeria Associated Lipodystrophy
35. Asprosin -> Glucose homeostasis (PMID 32153505)
36. Fibrillin-1 -> Structural support in conncective tissue (PMID 32439107, 27437668)
37. Fibrillin-1 binds tgfb1a (PMID 32439107, 29381406)
38. tgfb1a => smad3a:smad2 complex (PMID 32439107, 29381406)
39. smad3a:smad2 complex => smad3a:smad2:smad4a complex (PMID 32439107, 29381406)
40. smad3a:smad2:smad4a complex -> Growth arrest Apoptosis Cell migration etc. (PMID 25727005)
41. PPARG drives transcription or translation of banf1 (PMID 30742913)
42. banf1 -> Nestor-Guillermo progeria syndrome (PMID 29989768, 28476236)
43. banf1 binds parp1 (stimulated by Oxidative lesions; PMID 31796734)
44. Nestor-Guillermo progeria syndrome -> Progeria Associated Lipodystrophy
45. parp1 => banf1:parp1 complex (PMID 31796734)
46. banf1:parp1 complex -> DNA damage repair (PMID 31796734)
47. DNA damage repair -| Oxidative lesions (PMID 31796734)
48. zmpste24 -> non-matured Lamin A (PMID 29989768)
49. smad4a binds smad3a:smad2 complex (PMID 32439107, 29381406)
50. lmnb1:lmnb2 complex binds lmna:lmnb2:lmnb1 complex

Members (21): tgfb1a, pparg, recql, smad4a, smad3a, smad2, parp1, lmna, fbn1, banf1, sprtn, pold1, kcnj6, si:dkey-211g8.6, wrn, insb, lmnb1, lmnb2, zmpste24, fnta, icmt

Compounds: Farnesyl, CAAX, Farnesyl-L-cysteine

Diagram labels: Legend; Mutations; Methylatioin; Metabolite; Gene/protein; Progeria disease
Notes on components:
- DPC: DNA-protein cross-links
References:
- Dittmer TA et al. (2011) The lamin protein family. Genome Biol. PMID 21639948
- Akinci B et al. (2000) Lipodystrophy Syndromes: Presentation and Treatment . PMID 29989768
- Thien A et al. (2015) TSC1 activates TGF-β-Smad2/3 signaling in growth arrest and epithelial-to-mesenchymal transition. Dev Cell. PMID 25727005
- Gruenbaum Y et al. (2003) The nuclear lamina and its functions in the nucleus. Int Rev Cytol. PMID 12921235
- Sakai LY et al. (2016) FBN1: The disease-causing gene for Marfan syndrome and other genetic disorders. Gene. PMID 27437668
- Oshima J et al. (2017) Werner syndrome: Clinical features, pathogenesis and potential therapeutic interventions. Ageing Res Rev. PMID 26993153
- Gao J et al. (2009) CAAX-box protein, prenylation process and carcinogenesis. Am J Transl Res. PMID 19956441
- Lightbourne M et al. (2017) Genetics of Lipodystrophy. Endocrinol Metab Clin North Am. PMID 28476236
- Sakura H et al. (1995) Characterization and variation of ahuman inwardly-rectifying-K-channel gene (KCNJ6): a putative ATP-sensitive K-channel subunit. FEBS Lett. PMID 7796919
- Coelho SG et al. (2020) Marfan syndrome revisited: From genetics to the clinic. Rev Port Cardiol. PMID 32439107
- Masotti A et al. (2015) Keppen-Lubinsky syndrome is caused by mutations in the inwardly rectifying K+ channel encoded by KCNJ6. Am J Hum Genet. PMID 25620207
- Bolderson E et al. (2019) Barrier-to-autointegration factor 1 (Banf1) regulates poly [ADP-ribose] polymerase 1 (PARP1) activity following oxidative DNA damage. Nat Commun. PMID 31796734
- Yuan M et al. (2020) Asprosin: A Novel Player in Metabolic Diseases. Front Endocrinol (Lausanne). PMID 32153505
- Zhang YG et al. (2018) Infection with enteric pathogens Salmonella typhimurium and Citrobacter rodentium modulate TGF-beta/Smad signaling pathways in the intestine. Gut Microbes. PMID 29381406
- Agarwal AK et al. (2008) Severe mandibuloacral dysplasia-associated lipodystrophy and progeria in a young girl with a novel homozygous Arg527Cys LMNA mutation. J Clin Endocrinol Metab. PMID 18796515
- Cox LS et al. (2007) From old organisms to new molecules: integrative biology and therapeutic targets in accelerated human ageing. Cell Mol Life Sci. PMID 17660942
- Nicolas E et al. (2016) POLD1: Central mediator of DNA replication and repair, and implication in cancer and other pathologies. Gene. PMID 27320729
- Vaz B et al. (2016) Metalloprotease SPRTN/DVC1 Orchestrates Replication-Coupled DNA-Protein Crosslink Repair. Mol Cell. PMID 27871366
- Broekema MF et al. (2019) Gene-gene and gene-environment interactions in lipodystrophy: Lessons learned from natural PPARγ mutants. Biochim Biophys Acta Mol Cell Biol Lipids. PMID 30742913